Organism: Rufibacter immobilis. Proteins placed by automatic annotation (unreviewed entries).

Sub-pathway: N-formimidoyl-L-glutamate from L-histidine
Step 1 of 3: histidine ammonia-lyase (EC 4.3.1.3). Genes: hutH (EFA69_18300, A0A3M9MS47)
  L-histidine = trans-urocanate + NH4(+) [RHEA:21232]
Step 2 of 3: urocanate hydratase (EC 4.2.1.49). Genes: hutU (EFA69_19795, A0A3M9MSH1)
  4-imidazolone-5-propanoate = trans-urocanate + H2O [RHEA:13101]

Sub-pathway: L-glutamate from N-formimidoyl-L-glutamate (hydrolase route)
Step 1 of 1: formimidoylglutamase (EC 3.5.3.8). Genes: hutG (EFA69_19785, A0A3M9MS32)
  N-formimidoyl-L-glutamate + H2O = formamide + L-glutamate [RHEA:22492]

Pathway: L-histidine degradation into L-glutamate (amino-acid degradation) in Rufibacter immobilis.
